Organism: Halovivax ruber XH-70. Proteins placed by automatic annotation (unreviewed entries).

Sub-pathway: L-threonine from L-aspartate
Step 1 of 5: aspartate kinase (EC 2.7.2.4). Genes: Halru_3188 (L0IFY7)
  L-aspartate + ATP = 4-phospho-L-aspartate + ADP [RHEA:23776]
Step 4 of 5: homoserine kinase (EC 2.7.1.39). Genes: thrB (Halru_2182, L0IDC7)
  L-homoserine + ATP = O-phospho-L-homoserine + ADP + H(+) [RHEA:13985]
Step 5 of 5: threonine synthase (EC 4.2.3.1). Genes: Halru_0405 (L0I8B6)
  O-phospho-L-homoserine + H2O = L-threonine + phosphate [RHEA:10840]

Not placed at a step:
Other members. Genes: Halru_2420 (L0IG94)

Pathway: L-threonine biosynthesis (amino-acid biosynthesis) in Halovivax ruber XH-70.
